Other glycan degradation - Suncus etruscus (white-toothed pygmy shrew)
KEGG pathway setr00511
Organism: Suncus etruscus (white-toothed pygmy shrew) (Eukaryotes > Animals > Mammals > Eulipotyphla)
The steps and any description are KEGG's general ones. This genome's genes are matched to them by orthology.
Class: Metabolism > Glycan biosynthesis and metabolism

Genes
- NEU1 (125996191): sialidase-1 [K01186; EC 3.2.1.18]
- MAN2C1 (126016089): alpha-mannosidase 2C1 isoform X1 [K01191; EC 3.2.1.24]
- MANBA (126027545): beta-mannosidase [K01192; EC 3.2.1.25]
- GBA1 (126020711): lysosomal acid glucosylceramidase [K01201; EC 3.2.1.45]
- FUCA1 (126011124): tissue alpha-L-fucosidase [K01206; EC 3.2.1.51]
- FUCA2 (126031073): plasma alpha-L-fucosidase [K01206; EC 3.2.1.51]
- ENGASE (126013174): cytosolic endo-beta-N-acetylglucosaminidase isoform X1 [K01227; EC 3.2.1.96]
- AGA (126005974): N(4)-(beta-N-acetylglucosaminyl)-L-asparaginase [K01444; EC 3.5.1.26]
- GLB1 (125998199): beta-galactosidase [K12309; EC 3.2.1.23]
- MAN2B1 (126031030): lysosomal alpha-mannosidase [K12311; EC 3.2.1.24]
- 126020185: epididymis-specific alpha-mannosidase-like [K12312; EC 3.2.1.24]
- 126020186: epididymis-specific alpha-mannosidase-like [K12312; EC 3.2.1.24]
- 126020187: LOW QUALITY PROTEIN: epididymis-specific alpha-mannosidase-like [K12312; EC 3.2.1.24]
- NEU2 (126002079): sialidase-2 [K12357; EC 3.2.1.18]
- NEU4 (126009087): sialidase-4 [K12357; EC 3.2.1.18]
- NEU3 (126018425): sialidase-3 [K12357; EC 3.2.1.18]
- 126001500: beta-hexosaminidase subunit beta-like [K12373; EC 3.2.1.52]
- 126001554: LOW QUALITY PROTEIN: beta-hexosaminidase subunit beta-like [K12373; EC 3.2.1.52]
- 126001870: beta-hexosaminidase subunit beta-like [K12373; EC 3.2.1.52]
- 126013763: beta-hexosaminidase subunit beta-like [K12373; EC 3.2.1.52]
- HEXA (126014938): beta-hexosaminidase subunit alpha [K12373; EC 3.2.1.52]
- HEXD (126013349): hexosaminidase D isoform X1 [K14459; EC 3.2.1.52]
- GBA2 (126008936): non-lysosomal glucosylceramidase [K17108; EC 3.2.1.45]
